Organism: Larkinella insperata LMG22510, genome GCF_026248825.1 (Bacteroidota); 12 of 14 orthologous groups of one pathway present.

- GlnS, Glutamyl-tRNA synthetase (COG0008; EC 6.1.1.17): OQ371_RS11855 (WP_265993981.1, 511 aa), OQ371_RS20050 (WP_265990108.1, 569 aa)
  tRNA(Glu) + L-glutamate + ATP = L-glutamyl-tRNA(Glu) + AMP + diphosphate
- HemA, Glutamyl-tRNA reductase (COG0373; EC 1.2.1.70): OQ371_RS04710 (WP_265992629.1, 437 aa)
  (S)-4-amino-5-oxopentanoate + tRNA(Glu) + NADP(+) = L-glutamyl-tRNA(Glu) + NADPH + H(+)
- HemL, Glutamate-1-semialdehyde aminotransferase (COG0001; EC 5.4.3.8): OQ371_RS02740 (WP_265992226.1, 2224 aa), OQ371_RS10475 (WP_265993711.1, 450 aa), OQ371_RS18400 (WP_265989689.1, 439 aa), OQ371_RS24535 (WP_265991081.1, 427 aa)
  (S)-4-amino-5-oxopentanoate = 5-aminolevulinate
- HemB, Delta-aminolevulinic acid dehydratase (porphobilinogen synthase) (COG0113; EC 4.2.1.24): OQ371_RS05740 (WP_265992828.1, 327 aa)
  2 5-aminolevulinate = porphobilinogen + 2 H2O + H(+)
- HemC, Porphobilinogen deaminase (COG0181; EC 2.5.1.61): OQ371_RS12295 (WP_265994064.1, 307 aa)
  4 porphobilinogen + H2O = hydroxymethylbilane + 4 NH4(+)
- HemD, Uroporphyrinogen-III synthase (COG1587; EC 4.2.1.75): OQ371_RS02680 (WP_265992212.1, 261 aa)
  hydroxymethylbilane = uroporphyrinogen III + H2O
- HemE, Uroporphyrinogen-III decarboxylase (COG0407; EC 4.1.1.37): OQ371_RS03955 (WP_265992486.1, 344 aa)
  uroporphyrinogen III + 4 H(+) = coproporphyrinogen III + 4 CO2
- HemF, Coproporphyrinogen III oxidase, oxygen-dependent (COG0408; EC 1.3.3.3): OQ371_RS17460 (WP_265989465.1, 299 aa)
  coproporphyrinogen III + O2 + 2 H(+) = protoporphyrinogen IX + 2 CO2 + 2 H2O
- HemN, Coproporphyrinogen III oxidase, SAM-dependent (COG0635; EC 1.3.98.3): OQ371_RS01145 (WP_265991801.1, 453 aa), OQ371_RS03455 (WP_265992389.1, 383 aa)
  coproporphyrinogen III + 2 S-adenosyl-L-methionine = protoporphyrinogen IX + 2 5'-deoxyadenosine + 2 L-methionine + 2 CO2
- HemY, Protoporphyrinogen IX oxidase (COG1232; EC 1.3.3.4): OQ371_RS07370 (WP_265993147.1, 441 aa)
  protoporphyrinogen IX + 3 O2 = protoporphyrin IX + 3 H2O2
- HemH, Protoheme ferro-lyase (ferrochelatase) (COG0276; EC 4.99.1.1): OQ371_RS01505 (WP_265994370.1, 354 aa)
- CysG2, Siroheme synthase (precorrin-2 oxidase/ferrochelatase domain) (COG1648; EC 1.3.1.76): OQ371_RS18580 (WP_265989729.1, 189 aa)
  precorrin-2 + NAD(+) = sirohydrochlorin + NADH + 2 H(+)
Not found in this genome: FldA (COG0716), HemJ (COG1981)

Pathway or system: Heme biosynthesis.
